A KEGG organism pathway
Organism: Staphylococcus hominis (Prokaryotes > Bacteria > Bacilli > Staphylococcus)
Projected from a reference pathway through KEGG orthologs, so not all of it need apply to this organism.

## Reactions
D-Xylulose <=> D-Xylulose 5-phosphate. ATP + D-Xylulose <=> ADP + D-Xylulose 5-phosphate (R01639, EC 2.7.1.17). Catalysed by xylulokinase: xylB (EGX58_06245).
D-Glucose 1-phosphate => UDP-glucose. UTP + D-Glucose 1-phosphate <=> Diphosphate + UDP-glucose (R00289, EC 2.7.7.9). Catalysed by UTP--glucose-1-phosphate uridylyltransferase: EGX58_06425.
D-Ribulose 5-phosphate <=> D-Xylulose 5-phosphate (R01529, EC 5.1.3.1). Catalysed by ribulose-phosphate 3-epimerase: EGX58_00675.

The pathway described above: Pentose and glucuronate interconversions - Staphylococcus hominis
KEGG pathway shom00040
Class: Metabolism > Carbohydrate metabolism
